Allograft rejection - Vulpes lagopus (Arctic fox)
KEGG pathway vlg05330
Organism: Vulpes lagopus (Arctic fox) (Eukaryotes > Animals > Mammals > Carnivora)
Derived from the reference map by orthology, which does not show that the pathway is active here.
Class: Human Diseases > Immune disease

[Interactions and regulation (reference wiring, genes placed by orthology)]
  CD80/CD86 activates CD28.
  FASLG activates 121475736 [TNFRSF6].
  CD40LG activates CD40.

[Genes]
  121493507: granzyme B-like [K01353; EC 3.4.21.79]
  TNF (121500453): tumor necrosis factor [K03156]
  CD40 (121478148): tumor necrosis factor receptor superfamily member 5 isoform X1 [K03160]
  CD40LG (121483177): CD40 ligand [K03161]
  FASLG (121498932): tumor necrosis factor ligand superfamily member 6 [K04389]
  121475736: tumor necrosis factor receptor superfamily member 6-like [K04390]
  IFNG (121491993): interferon gamma [K04687]
  IL12A (121477529): interleukin-12 subunit alpha [K05406]
  CD80 (121494620): T-lymphocyte activation antigen CD80 isoform X1 [K05412]
  CD86 (121471504): T-lymphocyte activation antigen CD86 isoform X1 [K05413]
  IL12B (121486324): interleukin-12 subunit beta [K05425]
  IL5 (121494387): interleukin-5 [K05428]
  IL2 (121492803): interleukin-2 [K05429]
  IL4 (121496081): interleukin-4 [K05430]
  IL10 (121495475): interleukin-10 [K05443]
  CD28 (121480715): T-cell-specific surface glycoprotein CD28 [K06470]
  121471640: class I histocompatibility antigen, Gogo-OKO alpha chain-like [K06751]
  121489374: DLA class I histocompatibility antigen, A9/A9 alpha chain-like isoform X1 [K06751]
  121489381: DLA class I histocompatibility antigen, A9/A9 alpha chain-like isoform X1 [K06751]
  121501728: LOW QUALITY PROTEIN: DLA class I histocompatibility antigen, A9/A9 alpha chain-like [K06751]
  121471276: SLA class II histocompatibility antigen, DQ haplotype D alpha chain-like [K06752]
  121471845: RLA class II histocompatibility antigen, DP alpha-1 chain [K06752]
  121473937: HLA class II histocompatibility antigen, DR alpha chain [K06752]
  121474464: SLA class II histocompatibility antigen, DQ haplotype C beta chain-like [K06752]
  121486869: LOW QUALITY PROTEIN: HLA class II histocompatibility antigen, DP beta 1 chain [K06752]
  121494772: HLA class II histocompatibility antigen, DO beta chain-like [K06752]
  121498409: HLA class II histocompatibility antigen, DM alpha chain isoform X1 [K06752]
  121498441: HLA class II histocompatibility antigen, DO alpha chain [K06752]
  121499713: DLA class II histocompatibility antigen, DR-1 beta chain [K06752]
  121501638: HLA class II histocompatibility antigen, DM beta chain [K06752]
  PRF1 (121487796): perforin-1 [K07818]
